Organism: Lutibacter oceani. Proteins placed by automatic annotation (unreviewed entries).

Sub-pathway: L-serine from 3-phospho-D-glycerate
Step 2 of 3: phosphoserine transaminase (EC 2.6.1.52). Genes: serC (BX611_1400, A0A3D9RPM2)
  O-phospho-L-serine + 2-oxoglutarate = 3-phosphooxypyruvate + L-glutamate [RHEA:14329]
  4-(phosphooxy)-L-threonine + 2-oxoglutarate = (R)-3-hydroxy-2-oxo-4-phosphooxybutanoate + L-glutamate [RHEA:16573]

Pathway: L-serine biosynthesis (amino-acid biosynthesis) in Lutibacter oceani.
